IMP biosynthesis via de novo pathway in Trichinella murrelli

Class: Purine metabolism. Proteins placed by automatic annotation (unreviewed entries).

Sub-pathway: 5-amino-1-(5-phospho-D-ribosyl)imidazole from N(2)-formyl-N(1)-(5-phospho-D-ribosyl)glycinamide
Step 2 of 2: phosphoribosylformylglycinamidine cyclo-ligase (EC 6.3.3.1). Genes: Gart (T05_5278, A0A0V0TDB4)
  2-formamido-N(1)-(5-O-phospho-beta-D-ribosyl)acetamidine + ATP = 5-amino-1-(5-phospho-beta-D-ribosyl)imidazole + ADP + phosphate + H(+) [RHEA:23032]

Not placed at a step:
Other members. Genes: AIRC (T05_353, A0A0V0UDA4)
